Xylene degradation in Leclercia pneumoniae
Subsystem of 2815358.3 (emmamglass/ProbioticsAndWomensHealth), a genome-scale metabolic model of Leclercia pneumoniae. It holds 9 reactions and 5 genes.
The model file names no subsystems; reactions are grouped by the subsystem or pathway that their identifiers have in BiGG, VMH, KEGG or MetaCyc, so a group may be only a fragment of its pathway.
The model names genes by KEGG entries, such as glu:F0M17_16125. These are probably homologs, not this organism's own genes.

- Toluate + NADPH + O2 + H+ => 4-Methylcyclohexa-3,5-diene-1,2-cis-diol-1-carboxylic acid + NADP in the cytosol. rxn03603 (EC 1.14.12.-), encoded by glu:F0M17_16125.
- o-Toluate + NADH + O2 + H+ => 1,2-Dihydroxy-6-methylcyclohexa-3,5-dienecarboxylate + NAD in the cytosol. rxn03728 (EC 1.14.12.-), encoded by glu:F0M17_16125.
- NADH + O2 + H+ + Toluate => 4-Methylcyclohexa-3,5-diene-1,2-cis-diol-1-carboxylic acid + NAD in the cytosol. benzoate 1,2-dioxygenase (EC 1.14.12.-), encoded by glu:F0M17_16125.
- m-toluate + NADH + O2 + H+ => 1,2-Dihydroxy-3-methylcyclohexa-3,5-dienecarboxylate + NAD in the cytosol. benzoate 1,2-dioxygenase (EC 1.14.12.-), encoded by glu:F0M17_16125.
- 2,3-Dihydroxy-p-cumate + O2 => 2-Hydroxy-3-carboxy-6-oxo-7-methylocta-2,4-dienoate + H+ in the cytosol. rxn03562 (EC 1.13.11.-), encoded by gbi:PG2T_14355.
- 2-Hydroxy-5-methyl-cis,cis-muconate <=> 2-Oxo-5-methyl-cis-muconate in the cytosol. 2-Hydroxy-5-Methyl-Cis,Cis-Muconate 2-Oxo-5-Methyl-Cis-Muconate Isomerase (EC 5.3.2.-), encoded by bsem:WJ12_24405 or lee:DVA44_11785.
- m-Xylene + NADH + O2 + H+ => 3-methylbenzylalcohol + H2O + NAD in the cytosol. toluene monooxygenase (pWW0) (EC 1.14.15.-), encoded by ag:AAA26027.
- p-Xylene + NADH + O2 + H+ => 4-Tolylcarbinol + H2O + NAD in the cytosol. toluene monooxygenase (pWW0) (EC 1.14.15.-), encoded by ag:AAA26027.
- o-Xylene + NADH + O2 + H+ => 2-Methylbenzyl alcohol + H2O + NAD in the cytosol. rxn03742 (EC 1.14.15.-), encoded by ag:AAA26027.

Genes: glu:F0M17_16125, gbi:PG2T_14355, bsem:WJ12_24405, lee:DVA44_11785, ag:AAA26027